Purine nucleoside salvage in Clavibacter michiganensis

Class: Purine metabolism. Proteins placed by automatic annotation (unreviewed entries).

Member: purine-nucleoside phosphorylase (EC 2.4.2.1). Genes: punA (BFL37_03885, A0A251YSL2)
  a purine 2'-deoxy-D-ribonucleoside + phosphate = a purine nucleobase + 2-deoxy-alpha-D-ribose 1-phosphate [RHEA:36431]
